# Valine, leucine and isoleucine biosynthesis - Streptococcus pluranimalium
KEGG pathway splr00290
Organism: Streptococcus pluranimalium (Prokaryotes > Bacteria > Bacilli > Streptococcus)
Derived from the reference map by orthology, which does not show that the pathway is active here.
Class: Metabolism > Amino acid metabolism

Reactions:
3-Methyl-2-oxobutanoic acid => L-Valine. L-Valine + 2-Oxoglutarate <=> 3-Methyl-2-oxobutanoic acid + L-Glutamate (R01214, EC 2.6.1.42). Catalysed by branched-chain amino acid aminotransferase: C0J00_04635.
(S)-3-Methyl-2-oxopentanoic acid => L-Isoleucine. L-Isoleucine + 2-Oxoglutarate <=> (S)-3-Methyl-2-oxopentanoic acid + L-Glutamate (R02199, EC 2.6.1.42). Catalysed by branched-chain amino acid aminotransferase: C0J00_04635.
3-Methyl-2-oxobutanoic acid <=> L-Valine. L-Valine + Pyruvate <=> 3-Methyl-2-oxobutanoic acid + L-Alanine (R01215, EC 2.6.1.66). Catalysed by alanine-synthesizing transaminase: C0J00_08185.
L-Leucine <=> 4-Methyl-2-oxopentanoate. L-Leucine + 2-Oxoglutarate <=> 4-Methyl-2-oxopentanoate + L-Glutamate (R01090, EC 2.6.1.42). Catalysed by branched-chain amino acid aminotransferase: C0J00_04635.
